Development of root hair

Organism: Amborella trichopoda
Source: Plant Reactome R-ATR-9639861; GO: root hair cell development (GO:0080147)

Inferred computationally, by protein orthology, from the curated rice pathway; names of forms and residue numbers follow that pathway's proteins.

Parent pathway: Root structure development

Steps (the source gives no order):

1. Expression of XXT1
Outputs: LOC18429439
Takes place in: cell wall

2. Expression of CSLD1
Outputs: LOC18443830
Takes place in: plasma membrane

3. Expression of EXPA17
Outputs: LOC18424132
Takes place in: cell wall

4. Expression of FH1
Outputs: LOC18448697
Takes place in: plasma membrane

5. Expression of NOX3
Outputs: Homologues of NOX3
Takes place in: plasma membrane
Where:
  Homologues of NOX3 = any of LOC18423567, LOC18448504

6. Expression of ABIL2
Outputs: LOC18433036
Takes place in: cytosol

7. Expression of SAPK10
Outputs: LOC18442679
Takes place in: cytosol

Members (8): LOC18423567, LOC18424132, LOC18429439, LOC18433036, LOC18442679, LOC18443830, LOC18448504, LOC18448697